Organism: Deinococcus yavapaiensis KR-236. Proteins placed by automatic annotation (unreviewed entries).

Member: N-acetylmuramic acid 6-phosphate etherase (EC 4.2.1.126). Genes: murQ (DES52_106113, A0A318SCQ8)
  N-acetyl-D-muramate 6-phosphate + H2O = N-acetyl-D-glucosamine 6-phosphate + (R)-lactate [RHEA:26410]

Pathway: N-acetylmuramate degradation (amino-sugar metabolism) in Deinococcus yavapaiensis KR-236.
